# Purine metabolism - Brenneria goodwinii
KEGG pathway bgj00230
Organism: Brenneria goodwinii (Prokaryotes > Bacteria > Enterobacteria > Brenneria)
Derived from the reference map by orthology, which does not show that the pathway is active here.
Only part of this genome's gene assignments is listed here.
Class: Metabolism > Nucleotide metabolism

## De novo purine biosynthesis, PRPP + glutamine => IMP (module M00048, complete in this genome)
1. 5-Phospho-alpha-D-ribose 1-diphosphate + L-Glutamine => 5-Phosphoribosylamine. 5-Phosphoribosylamine + Diphosphate + L-Glutamate <=> L-Glutamine + 5-Phospho-alpha-D-ribose 1-diphosphate + H2O (R01072, EC 2.4.2.14). Catalysed by amidophosphoribosyltransferase: AWC36_03065.
2. 5-Phosphoribosylamine => 5'-Phosphoribosylglycinamide. ATP + 5-Phosphoribosylamine + Glycine <=> ADP + Orthophosphate + 5'-Phosphoribosylglycinamide (R04144, EC 6.3.4.13). Catalysed by phosphoribosylamine---glycine ligase: AWC36_17125.
3. 5'-Phosphoribosylglycinamide => 5'-Phosphoribosyl-N-formylglycinamide. 10-Formyltetrahydrofolate + 5'-Phosphoribosylglycinamide <=> Tetrahydrofolate + 5'-Phosphoribosyl-N-formylglycinamide (R04325, EC 2.1.2.2). Catalysed by phosphoribosylglycinamide formyltransferase 1: purN (AWC36_12405). Alternatively: Formate + ATP + 5'-Phosphoribosylglycinamide <=> ADP + Orthophosphate + 5'-Phosphoribosyl-N-formylglycinamide (R06974, EC 6.3.1.21). Catalysed by phosphoribosylglycinamide formyltransferase 2: AWC36_08770.
4. 5'-Phosphoribosyl-N-formylglycinamide => 2-(Formamido)-N1-(5'-phosphoribosyl)acetamidine. ATP + 5'-Phosphoribosyl-N-formylglycinamide + L-Glutamine + H2O <=> ADP + Orthophosphate + 2-(Formamido)-N1-(5'-phosphoribosyl)acetamidine + L-Glutamate (R04463, EC 6.3.5.3). Catalysed by phosphoribosylformylglycinamidine synthase: AWC36_02025.
5. 2-(Formamido)-N1-(5'-phosphoribosyl)acetamidine => Aminoimidazole ribotide. ATP + 2-(Formamido)-N1-(5'-phosphoribosyl)acetamidine <=> ADP + Orthophosphate + Aminoimidazole ribotide (R04208, EC 6.3.3.1). Catalysed by phosphoribosylformylglycinamidine cyclo-ligase: AWC36_12400.
6. Aminoimidazole ribotide => 5-Carboxyamino-1-(5-phospho-D-ribosyl)imidazole. ATP + Aminoimidazole ribotide + HCO3- <=> ADP + Orthophosphate + 5-Carboxyamino-1-(5-phospho-D-ribosyl)imidazole (R07404, EC 6.3.4.18). Catalysed by 5-(carboxyamino)imidazole ribonucleotide synthase: AWC36_02725.
7. 5-Carboxyamino-1-(5-phospho-D-ribosyl)imidazole <=> 1-(5-Phospho-D-ribosyl)-5-amino-4-imidazolecarboxylate (R07405, EC 5.4.99.18). Catalysed by 5-(carboxyamino)imidazole ribonucleotide mutase: purE (AWC36_02730).
8. 1-(5-Phospho-D-ribosyl)-5-amino-4-imidazolecarboxylate <=> 1-(5'-Phosphoribosyl)-5-amino-4-(N-succinocarboxamide)-imidazole. ATP + 1-(5-Phospho-D-ribosyl)-5-amino-4-imidazolecarboxylate + L-Aspartate <=> ADP + Orthophosphate + 1-(5'-Phosphoribosyl)-5-amino-4-(N-succinocarboxamide)-imidazole (R04591, EC 6.3.2.6). Catalysed by phosphoribosylaminoimidazole-succinocarboxamide synthase: AWC36_12345.
9. 1-(5'-Phosphoribosyl)-5-amino-4-(N-succinocarboxamide)-imidazole <=> 1-(5'-Phosphoribosyl)-5-amino-4-imidazolecarboxamide. 1-(5'-Phosphoribosyl)-5-amino-4-(N-succinocarboxamide)-imidazole <=> Fumarate + 1-(5'-Phosphoribosyl)-5-amino-4-imidazolecarboxamide (R04559, EC 4.3.2.2). Catalysed by adenylosuccinate lyase: AWC36_00255, AWC36_08485.
10. 1-(5'-Phosphoribosyl)-5-amino-4-imidazolecarboxamide => 1-(5'-Phosphoribosyl)-5-formamido-4-imidazolecarboxamide. 10-Formyltetrahydrofolate + 1-(5'-Phosphoribosyl)-5-amino-4-imidazolecarboxamide <=> Tetrahydrofolate + 1-(5'-Phosphoribosyl)-5-formamido-4-imidazolecarboxamide (R04560, EC 2.1.2.3). Catalysed by phosphoribosylaminoimidazolecarboxamide formyltransferase / IMP cyclohydrolase: purH (AWC36_17120).
11. 1-(5'-Phosphoribosyl)-5-formamido-4-imidazolecarboxamide <=> IMP. IMP + H2O <=> 1-(5'-Phosphoribosyl)-5-formamido-4-imidazolecarboxamide (R01127, EC 3.5.4.10). Catalysed by phosphoribosylaminoimidazolecarboxamide formyltransferase / IMP cyclohydrolase: purH.

## Guanine ribonucleotide biosynthesis, IMP => GDP,GTP (module M00050, complete in this genome)
1. IMP => Xanthosine 5'-phosphate. IMP + NAD+ + H2O <=> Xanthosine 5'-phosphate + NADH + H+ (R01130, EC 1.1.1.205). Catalysed by IMP dehydrogenase: AWC36_02235.
2. Xanthosine 5'-phosphate => GMP. ATP + Xanthosine 5'-phosphate + Ammonia <=> AMP + Diphosphate + GMP (R01230, EC 6.3.5.2). Catalysed by GMP synthase (glutamine-hydrolysing): AWC36_00270, guaA (AWC36_02240), AWC36_03380. Alternatively: ATP + Xanthosine 5'-phosphate + L-Glutamine + H2O <=> AMP + Diphosphate + GMP + L-Glutamate (R01231, EC 6.3.5.2). Catalysed by GMP synthase (glutamine-hydrolysing): AWC36_00270, guaA, AWC36_03380.
3. GMP <=> GDP. ATP + GMP <=> ADP + GDP (R00332, EC 2.7.4.8). Catalysed by guanylate kinase: AWC36_18165.
4. GDP <=> GTP. ATP + GDP <=> ADP + GTP (R00330, EC 2.7.4.6). Catalysed by nucleoside-diphosphate kinase: AWC36_02155.

## Adenine ribonucleotide biosynthesis, IMP => ADP,ATP (module M00049, complete in this genome)
1. IMP => N6-(1,2-Dicarboxyethyl)-AMP. GTP + IMP + L-Aspartate <=> GDP + Orthophosphate + N6-(1,2-Dicarboxyethyl)-AMP (R01135, EC 6.3.4.4). Catalysed by adenylosuccinate synthase: AWC36_21955.
2. N6-(1,2-Dicarboxyethyl)-AMP => AMP. N6-(1,2-Dicarboxyethyl)-AMP <=> Fumarate + AMP (R01083, EC 4.3.2.2). Catalysed by adenylosuccinate lyase: AWC36_00255, AWC36_08485.
3. AMP <=> ADP. ATP + AMP <=> 2 ADP (R00127, EC 2.7.4.3). Catalysed by adenylate kinase: adk (AWC36_12755).
4. ADP <=> ATP. ATP + NDP <=> ADP + Nucleoside triphosphate (R00331, EC 2.7.4.6). Catalysed by nucleoside-diphosphate kinase: AWC36_02155.

## Deoxyribonucleotide biosynthesis, ADP/GDP/CDP/UDP => dATP/dGTP/dCTP/dUTP (module M00053, complete in this genome)
1. ADP => dADP. dADP + Thioredoxin disulfide + H2O <=> Thioredoxin + ADP (R02017, EC 1.17.4.1). Catalysed by ribonucleoside-diphosphate reductase alpha chain: AWC36_01575, AWC36_12535; ribonucleoside-diphosphate reductase beta chain: AWC36_01570, AWC36_12540.
2. dADP <=> dATP. ATP + dADP <=> ADP + dATP (R01137, EC 2.7.4.6). Catalysed by nucleoside-diphosphate kinase: AWC36_02155.
3. New starting compound: GDP => dGDP. dGDP + Thioredoxin disulfide + H2O <=> GDP + Thioredoxin (R02019, EC 1.17.4.1). Catalysed by ribonucleoside-diphosphate reductase alpha chain: AWC36_01575, AWC36_12535; ribonucleoside-diphosphate reductase beta chain: AWC36_01570, AWC36_12540.
4. dGDP <=> dGTP. ATP + dGDP <=> ADP + dGTP (R01857, EC 2.7.4.6). Catalysed by nucleoside-diphosphate kinase: AWC36_02155.
5. New starting compound: CDP => dCDP. dCDP + Thioredoxin disulfide + H2O <=> Thioredoxin + CDP (R02024, EC 1.17.4.1). Catalysed by ribonucleoside-diphosphate reductase alpha chain: AWC36_01575, AWC36_12535; ribonucleoside-diphosphate reductase beta chain: AWC36_01570, AWC36_12540.
6. dCDP => dCTP. ATP + dCDP <=> ADP + dCTP (R02326, EC 2.7.4.6). Catalysed by nucleoside-diphosphate kinase: AWC36_02155.
7. New starting compound: UDP => dUDP. dUDP + Thioredoxin disulfide + H2O <=> Thioredoxin + UDP (R02018, EC 1.17.4.1). Catalysed by ribonucleoside-diphosphate reductase alpha chain: AWC36_01575, AWC36_12535; ribonucleoside-diphosphate reductase beta chain: AWC36_01570, AWC36_12540.
8. dUDP => dUTP. ATP + dUDP <=> ADP + dUTP (R02331, EC 2.7.4.6). Catalysed by nucleoside-diphosphate kinase: AWC36_02155.

## Adenine ribonucleotide degradation, AMP => Urate (module M00958, partly present)
1. AMP => IMP. Reaction R00181.
2. IMP => Inosine. IMP + H2O <=> Inosine + Orthophosphate (R01126, EC 3.1.3.5). Catalysed by 5'-nucleotidase / UDP-sugar diphosphatase: ushA (AWC36_12700).
3. From the substrate of step 1: AMP => Adenosine. AMP + H2O <=> Adenosine + Orthophosphate (R00183, EC 3.1.3.5). Catalysed by 5'-nucleotidase / UDP-sugar diphosphatase: ushA.
4. Adenosine => Inosine. Adenosine + H2O <=> Inosine + Ammonia (R01560, EC 3.5.4.4). Catalysed by adenosine deaminase: AWC36_07685; purine-nucleoside/S-methyl-5'-thioadenosine phosphorylase / adenosine deaminase: AWC36_01475.
5. Inosine <=> Hypoxanthine. Inosine + Orthophosphate <=> Hypoxanthine + alpha-D-Ribose 1-phosphate (R01863, EC 2.4.2.1). Catalysed by purine-nucleoside phosphorylase: deoD (AWC36_15225); purine-nucleoside/S-methyl-5'-thioadenosine phosphorylase / adenosine deaminase: AWC36_01475; purine/pyrimidine-nucleoside phosphorylase: AWC36_13125.
6. Hypoxanthine => Xanthine. Reaction R01768 or R01769.
7. Xanthine => Urate. Reaction R02103 or R02107.

## Guanine ribonucleotide degradation, GMP => Urate (module M00959, partly present)
1. GMP => Guanosine. GMP + H2O <=> Guanosine + Orthophosphate (R01227, EC 3.1.3.5). Catalysed by 5'-nucleotidase / UDP-sugar diphosphatase: ushA.
2. Guanosine <=> Guanine. Guanosine + Orthophosphate <=> Guanine + alpha-D-Ribose 1-phosphate (R02147, EC 2.4.2.1). Catalysed by purine-nucleoside phosphorylase: deoD; purine-nucleoside/S-methyl-5'-thioadenosine phosphorylase / adenosine deaminase: AWC36_01475; purine/pyrimidine-nucleoside phosphorylase: AWC36_13125.
3. Guanine => Xanthine. Reaction R01676.
4. Xanthine => Urate. Reaction R02103 or R02107.

## Further reactions
Urate => 5-Hydroxyisourate. Urate + NADH + H+ + Oxygen <=> 5-Hydroxyisourate + NAD+ + H2O (R09514, EC 1.14.13.113). Catalysed by FAD-dependent urate hydroxylase: AWC36_06155.
D-Ribose 5-phosphate => 5-Phospho-alpha-D-ribose 1-diphosphate. ATP + D-Ribose 5-phosphate <=> AMP + 5-Phospho-alpha-D-ribose 1-diphosphate (R01049, EC 2.7.6.1). Catalysed by ribose-phosphate pyrophosphokinase: AWC36_07470.
1-(5'-Phosphoribosyl)-5-amino-4-imidazolecarboxamide <=> 5-Amino-4-imidazolecarboxyamide. 1-(5'-Phosphoribosyl)-5-amino-4-imidazolecarboxamide + Diphosphate <=> 5-Amino-4-imidazolecarboxyamide + 5-Phospho-alpha-D-ribose 1-diphosphate (R04378, EC 2.4.2.7). Catalysed by adenine phosphoribosyltransferase: AWC36_12780.
AMP => Adenine. AMP + H2O <=> Adenine + D-Ribose 5-phosphate (R00182, EC 3.2.2.4). Catalysed by AMP nucleosidase: AWC36_10485; pyrimidine/purine-5'-nucleotide nucleosidase: AWC36_13495.
Hypoxanthine => IMP. IMP + Diphosphate <=> Hypoxanthine + 5-Phospho-alpha-D-ribose 1-diphosphate (R01132, EC 2.4.2.8). Catalysed by hypoxanthine phosphoribosyltransferase: AWC36_01630.
Adenine <=> Deoxyadenosine. Deoxyadenosine + Orthophosphate <=> Adenine + 2-Deoxy-D-ribose 1-phosphate (R02557, EC 2.4.2.1). Catalysed by purine-nucleoside phosphorylase: deoD.
dAMP <=> dADP. ATP + dAMP <=> ADP + dADP (R01547, EC 2.7.4.3). Catalysed by adenylate kinase: adk.
dAMP <=> Deoxyadenosine. dAMP + H2O <=> Deoxyadenosine + Orthophosphate (R02088, EC 3.1.3.5, 3.1.3.89). Catalysed by 5'-deoxynucleotidase: AWC36_03185; 5'-nucleotidase / UDP-sugar diphosphatase: ushA.
Deoxyadenosine => Deoxyinosine. Deoxyadenosine + H2O <=> Deoxyinosine + Ammonia (R02556, EC 3.5.4.4). Catalysed by adenosine deaminase: AWC36_07685.
Deoxyinosine <=> Hypoxanthine. Deoxyinosine + Orthophosphate <=> Hypoxanthine + 2-Deoxy-D-ribose 1-phosphate (R02748, EC 2.4.2.1). Catalysed by purine-nucleoside phosphorylase: deoD.
AMP <=> Adenine. AMP + Diphosphate <=> Adenine + 5-Phospho-alpha-D-ribose 1-diphosphate (R00190, EC 2.4.2.7). Catalysed by adenine phosphoribosyltransferase: AWC36_12780.
Adenosine <=> Adenine. Adenosine + Orthophosphate <=> Adenine + alpha-D-Ribose 1-phosphate (R01561, EC 2.4.2.1). Catalysed by purine-nucleoside phosphorylase: deoD; purine-nucleoside/S-methyl-5'-thioadenosine phosphorylase / adenosine deaminase: AWC36_01475; purine/pyrimidine-nucleoside phosphorylase: AWC36_13125.
Xanthine => Xanthosine 5'-phosphate. Xanthosine 5'-phosphate + Diphosphate <=> Xanthine + 5-Phospho-alpha-D-ribose 1-diphosphate (R02142, EC 2.4.2.22, 2.4.2.8). Catalysed by hypoxanthine phosphoribosyltransferase: AWC36_01630; xanthine phosphoribosyltransferase: AWC36_01065.
Xanthosine 5'-phosphate => Xanthosine. Xanthosine 5'-phosphate + H2O <=> Xanthosine + Orthophosphate (R02719, EC 3.1.3.5). Catalysed by 5'-nucleotidase / UDP-sugar diphosphatase: ushA.
Xanthosine <=> Xanthine. Xanthosine + Orthophosphate <=> Xanthine + alpha-D-Ribose 1-phosphate (R02297, EC 2.4.2.1). Catalysed by purine-nucleoside phosphorylase: deoD; purine/pyrimidine-nucleoside phosphorylase: AWC36_13125.
Urea => HCO3- + Ammonia. Urea + 2 H2O <=> HCO3- + 2 Ammonia (R13420, EC 3.5.1.5). Catalysed by urease subunit alpha: ureC (AWC36_20400); urease subunit beta: ureB (AWC36_20405); urease subunit gamma: ureA (AWC36_20410).
Oxamate => Oxalate + Ammonia. Oxamate + H2O <=> Oxalate + Ammonia (R11617, EC 3.5.1.126). Catalysed by oxamate amidohydrolase: AWC36_00905.
P1,P4-Bis(5'-adenosyl)tetraphosphate => ADP. P1,P4-Bis(5'-adenosyl)tetraphosphate + H2O <=> 2 ADP (R00125, EC 3.6.1.41). Catalysed by bis(5'-nucleosyl)-tetraphosphatase (symmetrical): apaH (AWC36_22490).
ATP => AMP. ATP + H2O <=> AMP + Diphosphate (R00087, EC 3.6.1.9). Catalysed by nucleoside triphosphate diphosphatase: mazG (AWC36_00620).
ATP => 3',5'-Cyclic AMP. ATP <=> 3',5'-Cyclic AMP + Diphosphate (R00089, EC 4.6.1.1). Catalysed by adenylate cyclase, class 1: cyaA (AWC36_20165); adenylate cyclase, class 2: AWC36_04685.
3',5'-Cyclic AMP => AMP. 3',5'-Cyclic AMP + H2O <=> AMP (R00191, EC 3.1.4.53). Catalysed by 3',5'-cyclic-AMP phosphodiesterase: AWC36_15110, AWC36_16605.
ATP => dATP. ATP + Formate <=> dATP + CO2 + H2O (R11634, EC 1.1.98.6). Catalysed by ribonucleoside-triphosphate reductase (formate): AWC36_16290.
GMP => IMP. IMP + Ammonia + NADP+ <=> GMP + NADPH + H+ (R01134, EC 1.7.1.7). Catalysed by GMP reductase: AWC36_22890.
Guanine => GMP. GMP + Diphosphate <=> Guanine + 5-Phospho-alpha-D-ribose 1-diphosphate (R01229, EC 2.4.2.22, 2.4.2.8). Catalysed by hypoxanthine phosphoribosyltransferase: AWC36_01630; xanthine phosphoribosyltransferase: AWC36_01065.
dGTP => dGMP. dGTP + H2O <=> dGMP + Diphosphate (R01855, EC 3.6.1.-). Catalysed by XTP/dITP diphosphohydrolase: AWC36_00215.
dGMP <=> Deoxyguanosine. dGMP + H2O <=> Deoxyguanosine + Orthophosphate (R01968, EC 3.1.3.5, 3.1.3.89). Catalysed by 5'-deoxynucleotidase: AWC36_03185; 5'-nucleotidase / UDP-sugar diphosphatase: ushA.
dGMP <=> dGDP. ATP + dGMP <=> ADP + dGDP (R02090, EC 2.7.4.8). Catalysed by guanylate kinase: AWC36_18165.
N6-Succino-2-amino-2'-deoxyadenylate => dZMP. N6-Succino-2-amino-2'-deoxyadenylate <=> dZMP + Fumarate (R12851, EC 4.3.2.2). Catalysed by adenylosuccinate lyase: AWC36_00255, AWC36_08485.
dZMP => dZDP. dZMP + ATP <=> dZDP + ADP (R12852, EC 2.7.4.8). Catalysed by guanylate kinase: AWC36_18165.
dZDP => dZTP. dZDP + ATP <=> dZTP + ADP (R12853, EC 2.7.4.6). Catalysed by nucleoside-diphosphate kinase: AWC36_02155.
Deoxyguanosine <=> Guanine. Deoxyguanosine + Orthophosphate <=> Guanine + 2-Deoxy-D-ribose 1-phosphate (R01969, EC 2.4.2.1). Catalysed by purine-nucleoside phosphorylase: deoD.
dGTP => Deoxyguanosine. dGTP + H2O <=> Deoxyguanosine + Triphosphate (R01856, EC 3.1.5.1). Catalysed by dGTPase: AWC36_01740.
GTP => GMP. GTP + H2O <=> GMP + Diphosphate (R00426, EC 3.6.1.9). Catalysed by nucleoside triphosphate diphosphatase: mazG.
GTP => Guanosine 3'-diphosphate 5'-triphosphate. ATP + GTP <=> AMP + Guanosine 3'-diphosphate 5'-triphosphate (R00429, EC 2.7.6.5). Catalysed by GTP pyrophosphokinase: relA (AWC36_00615); GTP diphosphokinase / guanosine-3',5'-bis(diphosphate) 3'-diphosphatase: AWC36_18175.
Guanosine 3'-diphosphate 5'-triphosphate <=> Guanosine 3',5'-bis(diphosphate). Guanosine 3'-diphosphate 5'-triphosphate + H2O <=> Guanosine 3',5'-bis(diphosphate) + Orthophosphate (R03409, EC 3.6.1.11, 3.6.1.40). Catalysed by exopolyphosphatase / guanosine-5'-triphosphate,3'-diphosphate pyrophosphatase: AWC36_02685, AWC36_15030, AWC36_20000.
Guanosine 3',5'-bis(diphosphate) <=> GDP. Guanosine 3',5'-bis(diphosphate) + H2O <=> GDP + Diphosphate (R00336, EC 3.1.7.2). Catalysed by GTP diphosphokinase / guanosine-3',5'-bis(diphosphate) 3'-diphosphatase: AWC36_18175.
GTP => 3',5'-Cyclic GMP. GTP <=> 3',5'-Cyclic GMP + Diphosphate (R00434, EC 4.6.1.1). Catalysed by adenylate cyclase, class 1: cyaA; adenylate cyclase, class 2: AWC36_04685.
GTP => dGTP. GTP + Formate <=> dGTP + CO2 + H2O (R11633, EC 1.1.98.6). Catalysed by ribonucleoside-triphosphate reductase (formate): AWC36_16290.
ITP => IDP. ITP + H2O <=> IDP + Orthophosphate (R00719, EC 3.6.1.73). Catalysed by inosine/xanthosine triphosphatase: yjjX (AWC36_22335).
IDP <=> ITP. ATP + IDP <=> ADP + ITP (R00722, EC 2.7.4.6). Catalysed by nucleoside-diphosphate kinase: AWC36_02155.
ITP => IMP. ITP + H2O <=> IMP + Diphosphate (R00720, EC 3.6.1.66). Catalysed by XTP/dITP diphosphohydrolase: AWC36_00215; nucleoside triphosphate diphosphatase: mazG.
ADP-ribose => D-Ribose 5-phosphate. ADP-ribose + H2O <=> AMP + D-Ribose 5-phosphate (R01054, EC 3.6.1.13, 3.6.1.-). Catalysed by ADP-ribose diphosphatase: nudF (AWC36_16615); ADP compounds hydrolase: nudE (AWC36_20720).
alpha-D-Ribose 1-phosphate <=> D-Ribose 5-phosphate (R01057, EC 5.4.2.2, 5.4.2.7). Catalysed by phosphoglucomutase: AWC36_12015; phosphopentomutase: AWC36_15230.
XTP => Xanthosine 5'-phosphate. XTP + H2O <=> Xanthosine 5'-phosphate + Diphosphate (R02720, EC 3.6.1.66). Catalysed by XTP/dITP diphosphohydrolase: AWC36_00215.
dIDP <=> dITP. ATP + dIDP <=> ADP + dITP (R03530, EC 2.7.4.6). Catalysed by nucleoside-diphosphate kinase: AWC36_02155.
dITP => 2'-Deoxyinosine 5'-phosphate. dITP + H2O <=> 2'-Deoxyinosine 5'-phosphate + Diphosphate (R03531, EC 3.6.1.66). Catalysed by XTP/dITP diphosphohydrolase: AWC36_00215.
2',3'-Cyclic AMP => 3'-AMP. 2',3'-Cyclic AMP + H2O <=> 3'-AMP (R03537, EC 3.1.4.16). Catalysed by 2',3'-cyclic-nucleotide 2'-phosphodiesterase / 3'-nucleotidase: cpdB (AWC36_00470).
3'-AMP => Adenosine. 3'-AMP + H2O <=> Adenosine + Orthophosphate (R01562, EC 3.1.3.6). Catalysed by 2',3'-cyclic-nucleotide 2'-phosphodiesterase / 3'-nucleotidase: cpdB.
2',3'-Cyclic GMP => Guanosine 3'-phosphate. 2',3'-Cyclic GMP + H2O <=> Guanosine 3'-phosphate (R05135, EC 3.1.4.16). Catalysed by 2',3'-cyclic-nucleotide 2'-phosphodiesterase / 3'-nucleotidase: cpdB.
Guanosine 3'-phosphate => Guanosine. Guanosine 3'-phosphate + H2O <=> Guanosine + Orthophosphate (R02148, EC 3.1.3.6). Catalysed by 2',3'-cyclic-nucleotide 2'-phosphodiesterase / 3'-nucleotidase: cpdB.
Sulfate => Adenylyl sulfate. ATP + Sulfate <=> Diphosphate + Adenylyl sulfate (R00529, EC 2.7.7.4). Catalysed by sulfate adenylyltransferase subunit 1: cysN (AWC36_00730); sulfate adenylyltransferase subunit 2: AWC36_00725.
Adenylyl sulfate => 3'-Phosphoadenylyl sulfate. ATP + Adenylyl sulfate <=> ADP + 3'-Phosphoadenylyl sulfate (R00509, EC 2.7.1.25). Catalysed by adenylylsulfate kinase: AWC36_00735.

## Modules complete in this genome
De novo purine biosynthesis, PRPP + glutamine => IMP (M00048)
Adenine ribonucleotide biosynthesis, IMP => ADP,ATP (M00049)
Guanine ribonucleotide biosynthesis, IMP => GDP,GTP (M00050)
Deoxyribonucleotide biosynthesis, ADP/GDP/CDP/UDP => dATP/dGTP/dCTP/dUTP (M00053)
PRPP biosynthesis, ribose-5P => PRPP (M00005)
